# Vesicle trafficking > post-Golgi trafficking > vesicle tethering > Golgin-mediated tethering > golgin (GRIP)

Organism: Pisum sativum
Source: MapMan bin assignment (PLAZA 5.0)

Genes assigned to this bin (2):
- Psat2g150480
- Psat2g150520

Identifier: 22.3.4.10.1
Parent bin: Vesicle trafficking > post-Golgi trafficking > vesicle tethering > Golgin-mediated tethering
